Fatty acid beta-oxidation in Leptospira johnsonii

Class: Lipid metabolism. Proteins placed by automatic annotation (unreviewed entries).

Other members. Genes: ech3 (LPTSP1_33690, A0A2P2D716)
